Organism: Paracoccus sphaerophysae. Proteins placed by automatic annotation (unreviewed entries).

Sub-pathway: lipid IV(A) from (3R)-3-hydroxytetradecanoyl-[acyl-carrier-protein] and UDP-N-acetyl-alpha-D-glucosamine
Step 1 of 6: acyl-[acyl-carrier-protein]--UDP-N-acetylglucosamine O-acyltransferase (EC 2.3.1.129). Genes: lpxA (IC63_15850, A0A099EV56)
  a (3R)-hydroxyacyl-[ACP] + UDP-N-acetyl-alpha-D-glucosamine = a UDP-3-O-[(3R)-3-hydroxyacyl]-N-acetyl-alpha-D-glucosamine + holo-[ACP] [RHEA:67812]
Step 2 of 6: UDP-3-O-acyl-N-acetylglucosamine deacetylase (EC 3.5.1.108). Genes: lpxC (IC63_04110, A0A099FEZ4)
  a UDP-3-O-[(3R)-3-hydroxyacyl]-N-acetyl-alpha-D-glucosamine + H2O = a UDP-3-O-[(3R)-3-hydroxyacyl]-alpha-D-glucosamine + acetate [RHEA:67816]

Pathway: lipid IV(A) biosynthesis (glycolipid biosynthesis) in Paracoccus sphaerophysae.
